# RNA biosynthesis > RNA polymerase II-dependent transcription > transcription initiation > TATA box-binding protein (TBP) regulation > TBP-associated factor (MOT1)

Organism: Hordeum vulgare
Source: MapMan bin assignment (PLAZA 5.0)

Genes assigned to this bin (1):
- Horvu_MOREX_1H01G616600

Identifier: 15.3.3.6.2
Parent bin: RNA biosynthesis > RNA polymerase II-dependent transcription > transcription initiation > TATA box-binding protein (TBP) regulation
